Lysine degradation in unclassified Clostridiales 5 (metagenomic species pangenome msp_1029)
Subsystem of Gut microbiome atlas model msp_1029, a genome-scale metabolic model of unclassified Clostridiales 5 (metagenomic species pangenome msp_1029). It holds 6 reactions.
The model file names no subsystems; reactions are grouped by the subsystem or pathway that their identifiers have in BiGG, VMH, KEGG or MetaCyc, so a group may be only a fragment of its pathway.

- L-Lysine <=> L-beta-Lysine in the cytosol. L-Lysine 2,3-aminomutase (EC 5.4.3.2), no gene assigned.
- L-beta-Lysine <=> (3S,5S)-3,5-Diaminocaproate in the cytosol. (3S)-3,6-Diaminohexanoate 5,6-aminomutase (EC 5.4.3.3), no gene assigned.
- Butyryl-CoA + Acetoacetate <=> Butyrate + Acetoacetyl-CoA in the cytosol. Butanoyl-CoA:acetoacetate CoA-transferase (EC 2.8.3.9), no gene assigned.
- L-3-Aminobutyryl-CoA => NH3 + Crotonyl-CoA in the cytosol. L-3-Aminobutyryl-CoA ammonia-lyase (EC 4.3.1.14), no gene assigned.
- Glycine + 4-Trimethylammoniobutanal <=> 3-Hydroxy-N6,N6,N6-trimethyl-L-lysine in the cytosol. 5,10-Methylenetetrahydrofolate:glycine hydroxymethyltransferase (EC 2.1.2.1, 4.1.2.-), no gene assigned.
- NADH + NH3 + H+ + (S)-5-Amino-3-oxohexanoate => H2O + NAD + (3S,5S)-3,5-Diaminocaproate in the cytosol. L-erythro-3,5-diaminohexanoate:NAD+ oxidoreductase (deaminating) (EC 1.4.1.11), no gene assigned.